Glycine and Serine Metabolism in Natronohydrobacter thiooxidans AH01
Subsystem of EMBL GEMs Natronohydrobacter thiooxidans AH01, a genome-scale metabolic model of Natronohydrobacter thiooxidans AH01. It holds 10 reactions and 12 genes.
The model file names no subsystems; reactions are grouped by the subsystem or pathway that their identifiers have in BiGG, VMH, KEGG or MetaCyc, so a group may be only a fragment of its pathway.

1. Glycerate kinase (GLYCK2), EC 2.7.1.31
   ATP + (R)-Glycerate -> D-Glycerate 2-phosphate + ADP + H+  (cytosol)
   Genes: WP_071795235.1

2. Phosphoglycerate dehydrogenase (PGCD), EC 1.1.1.95
   3-Phospho-D-glycerate + NAD+ -> 3-Phosphohydroxypyruvate + H+ + NADH  (cytosol)
   Genes: WP_071797226.1 or WP_071797640.1

3. Phosphoserine transaminase (PSERT), EC 2.6.1.52
   3-Phosphohydroxypyruvate + L-Glutamate -> 2-Oxoglutarate + O-Phospho-L-serine  (cytosol)
   Genes: WP_071797641.1

4. Phosphoserine phosphatase (L-serine) (PSP_L), EC 3.1.3.3
   H2O + O-Phospho-L-serine -> Phosphate + L-Serine  (cytosol)
   Genes: WP_071797642.1

5. Glycine hydroxymethyltransferase, reversible (GHMT2r), EC 2.1.2.1
   L-Serine + 5,6,7,8-Tetrahydrofolate <-> Glycine + H2O + 5,10-Methylenetetrahydrofolate  (cytosol)
   Genes: WP_071798088.1

6. Glycine C-acetyltransferase (GLYAT), EC 2.3.1.37
   Acetyl-CoA + Glycine <-> L-2-Amino-3-oxobutanoate + CoA  (cytosol)
   Genes: WP_071796679.1

7. L-serine deaminase (SERD_L), EC 4.3.1.19
   L-Serine -> Ammonium + Pyruvate  (cytosol)
   Genes: WP_071795224.1 or WP_071797720.1

8. Sarcosine oxidase (SARCOX), EC 1.5.3.1
   H2O + O2 + Sarcosine -> Formaldehyde + Glycine + Hydrogen peroxide  (cytosol)
   Genes: WP_071795205.1 or WP_071796198.1

9. D-serine deaminase (SERD_D), EC 4.3.1.18
   D-Serine -> Ammonium + Pyruvate  (cytosol)
   Genes: WP_071797720.1

10. L-threonine dehydrogenase (THRD), EC 1.1.1.103
   NAD+ + L-Threonine -> L-2-Amino-3-oxobutanoate + H+ + NADH  (cytosol)
   Genes: WP_071796678.1

Genes: WP_071798088.1, WP_071796679.1, WP_071795235.1, WP_071797226.1, WP_071797640.1, WP_071797641.1, WP_071797642.1, WP_071795205.1, WP_071796198.1, WP_071797720.1, WP_071795224.1, WP_071796678.1